Organism: Solanum lycopersicum
Source: MapMan bin assignment (MapMan store resource 539)

Genes assigned to this bin (1):
- LOC101260378 (putative RNA polymerase II subunit B1 CTD phosphatase RPAP2 homolog)

MapMan bin: RNA biosynthesis > RNA polymerase II-dependent transcription > RNA polymerase-II assembly and nuclear import > nuclear import factor (RIMA)
Identifier: 15.3.1.2
Parent bin: RNA biosynthesis > RNA polymerase II-dependent transcription > RNA polymerase-II assembly and nuclear import
